Entner-Doudoroff pathway in Shigella dysenteriae Sd197

Class: Carbohydrate metabolism. Proteins placed by automatic annotation (unreviewed entries).

Member: phosphogluconate dehydratase (EC 4.2.1.12). Genes: edd (SDY_1137, Q32HB1)
  6-phospho-D-gluconate = 2-dehydro-3-deoxy-6-phospho-D-gluconate + H2O [RHEA:17277]
